Type II secretion/Type IV pili in Proteiniphilum saccharofermentans M36

Genome GCF_900095135.1 (Bacteroidota); 1 of 27 orthologous groups present.

- PilF, Type IV pilus assembly pilotin PilF, contains TPR repeats (COG3063): PSM36_RS03425 (WP_076928866.1, 739 aa), PSM36_RS07280 (WP_154670980.1, 275 aa), PSM36_RS09355 (WP_161947562.1, 771 aa), PSM36_RS10215 (WP_076930813.1, 1114 aa), PSM36_RS12605 (WP_076931208.1, 585 aa)
Not found in this genome: EpsS (COG6003), FimT (COG4970), GspC (COG3031), GspD (COG1450), GspE (COG2804), GspF (COG1459), GspL (COG4972), GspM (COG3166), GspN (COG6001), GspO (COG1989), GspO (COG2165), GspS (COG6002), ComE (COG4796), PulJ (COG4795), PilO (COG3167), FimV (COG3170), PilA (COG4969), PilE (COG4968), PilJ (COG6004), PilT (COG2805), PilV (COG4967), PilW (COG4966), PilX (COG4726), PilY1 (COG3419), PilX2 (COG6006), PilY2 (COG6005)
